Dimethylallyl diphosphate biosynthesis in Paraburkholderia monticola

Class: Isoprenoid biosynthesis. Proteins placed by automatic annotation (unreviewed entries).

Sub-pathway: dimethylallyl diphosphate from (2E)-4-hydroxy-3-methylbutenyl diphosphate
Step 1 of 1: 4-hydroxy-3-methylbut-2-enyl diphosphate reductase (EC 1.17.7.4). Genes: ispH (CI15_13820, A0A149PS34)
  isopentenyl diphosphate + 2 oxidized [2Fe-2S]-[ferredoxin] + H2O = (2E)-4-hydroxy-3-methylbut-2-enyl diphosphate + 2 reduced [2Fe-2S]-[ferredoxin] + 2 H(+) [RHEA:24488]
  dimethylallyl diphosphate + 2 oxidized [2Fe-2S]-[ferredoxin] + H2O = (2E)-4-hydroxy-3-methylbut-2-enyl diphosphate + 2 reduced [2Fe-2S]-[ferredoxin] + 2 H(+) [RHEA:24825]
Step 1 of 1: 4-hydroxy-3-methylbut-2-enyl diphosphate reductase (EC 1.17.7.4). Genes: ispH (CI15_20870, A0A149PIB8)
  dimethylallyl diphosphate + 2 oxidized [2Fe-2S]-[ferredoxin] + H2O = (2E)-4-hydroxy-3-methylbut-2-enyl diphosphate + 2 reduced [2Fe-2S]-[ferredoxin] + 2 H(+) [RHEA:24825]
  isopentenyl diphosphate + 2 oxidized [2Fe-2S]-[ferredoxin] + H2O = (2E)-4-hydroxy-3-methylbut-2-enyl diphosphate + 2 reduced [2Fe-2S]-[ferredoxin] + 2 H(+) [RHEA:24488]
